Menaquinone biosynthesis in Poecilia latipinna

Class: Quinol/quinone metabolism. Proteins placed by automatic annotation (unreviewed entries).

Member: 4-hydroxybenzoate polyprenyltransferase (EC 2.5.1.39). Genes: ENSPLAG00000007090.1 (A0A3B3TVK2)
  menadiol + (2E,6E,10E)-geranylgeranyl diphosphate = menaquinol-4 + diphosphate [RHEA:74083]
  all-trans-decaprenyl diphosphate + 4-hydroxybenzoate = 4-hydroxy-3-(all-trans-decaprenyl)benzoate + diphosphate [RHEA:44564]
